DTMP biosynthesis via salvage pathway in Duganella rivi

Class: Pyrimidine metabolism. Proteins placed by automatic annotation (unreviewed entries).

Sub-pathway: dTMP from thymine
Step 1 of 2: thymidine phosphorylase (EC 2.4.2.4); pyrimidine-nucleoside phosphorylase (EC 2.4.2.2). Genes: deoA (GTP45_02945, A0A7X4GMP7)
  thymidine + phosphate = 2-deoxy-alpha-D-ribose 1-phosphate + thymine [RHEA:16037]
